L-tryptophan degradation via kynurenine pathway in Pelagimonas phthalicica

Class: Amino-acid degradation. Proteins placed by automatic annotation (unreviewed entries).

Sub-pathway: L-kynurenine from L-tryptophan
Step 1 of 2: tryptophan 2,3-dioxygenase (EC 1.13.11.11). Genes: kynA (TRP8649_00063, A0A238J5G4)
  L-tryptophan + O2 = N-formyl-L-kynurenine [RHEA:24536]
